L-lysine biosynthesis via AAA pathway in Zymoseptoria brevis

Class: Amino-acid biosynthesis. Proteins placed by automatic annotation (unreviewed entries).

Sub-pathway: L-alpha-aminoadipate from 2-oxoglutarate
Step 1 of 5: homocitrate synthase (EC 2.3.3.14). Genes: TI39_contig476g00004 (A0A0F4GK39)
  acetyl-CoA + 2-oxoglutarate + H2O = (2R)-homocitrate + CoA + H(+) [RHEA:12929]
Step 3 of 5: homoaconitate hydratase (EC 4.2.1.36). Genes: TI39_contig374g00021 (A0A0F4GPV9)
  (2R,3S)-homoisocitrate = cis-homoaconitate + H2O [RHEA:15485]

Sub-pathway: L-lysine from L-alpha-aminoadipate (fungal route)
Step 1 of 3: L-aminoadipate-semialdehyde dehydrogenase (EC 1.2.1.31); L-2-aminoadipate reductase (EC 1.2.1.95). Genes: TI39_contig309g00013 (A0A0F4GXC8)
  (S)-2-amino-6-oxohexanoate + NAD(+) + H2O = L-2-aminoadipate + NADH + 2 H(+) [RHEA:12308]
  (S)-2-amino-6-oxohexanoate + AMP + diphosphate + NADP(+) = L-2-aminoadipate + NADPH + ATP + H(+) [RHEA:46936]
  (S)-2-amino-6-oxohexanoate + NADP(+) + H2O = L-2-aminoadipate + NADPH + 2 H(+) [RHEA:12304]
Step 3 of 3: saccharopine dehydrogenase (NAD(+), L-lysine-forming) (EC 1.5.1.7). Genes: TI39_contig266g00001 (A0A0F4GX29)
  L-saccharopine + NAD(+) + H2O = L-lysine + 2-oxoglutarate + NADH + H(+) [RHEA:12440]
